MapMan bin: Photosynthesis > photophosphorylation > photosystem II > assembly > psbJ/psbN-translation activator (LPE1)
Species: Brachypodium distachyon
Database: MapMan bin assignment (PLAZA 5.0)
Identifier: 1.1.1.3.20
Parent bin: Photosynthesis > photophosphorylation > photosystem II > assembly

Genes assigned to this bin (1):
- LOC100833309 (pentatricopeptide repeat-containing protein At3g46610)
